# Protein translocation > chloroplast > thylakoid membrane SRP insertion system > SRP receptor protein (cpFtsY)

Organism: Citrus clementina
Source: MapMan bin assignment (PLAZA 5.0)

Genes assigned to this bin (1):
- LOC18049656 (cell division protein FtsY homolog, chloroplastic)

Identifier: 23.1.7.4
Parent bin: Protein translocation > chloroplast > thylakoid membrane SRP insertion system
